indole-3-acetate biosynthesis I

Organism: Oryza rufipogon
Source: OrufipogonCyc enzyme list, placed on PMN pathways by enzyme name (computationally predicted pathway/genome database)

Identifier: PWYDQC-4
Synonyms: auxin biosynthesis; IPA auxin biosynthesis; IAA biosynthesis I; indole-3-acetic acid biosynthesis I
Pathway class: Auxin Biosynthesis
Evidence in the reference record: computational

Summary (from the reference record of this pathway):
The phytohormone family of auxins regulates many plant biological processes including cell division, elongation, differentiation, root initiation, tropic responses, flowering, fruit ripening, and senescence [PMID 15749753]. Indole-3-acetic acid (IAA) is the most abundant natural plant auxin. This is the main tryptophan-dependent pathway for auxin biosynthesis in Arabidopsis thaliana and most likely other plants as well [PMID 22025724, 22155950]. Prior to the work of [PMID 22025724], each of the 2 reactions in this pathway were believed to participate in separate tryptophan-dependent pathways for auxin synthesis, one involving indole-3-pyruvate (IPA) and one involving a tryptamine intermediate (see indole-3-acetate biosynthesis II for a diagram that integrates the various pathway that have been suggested for IAA biosynthesis). However, it has now been shown that both enzymes participate in a simple pathway that generates indole-3-acetate from L-tryptophan in two steps [PMID 22025724]. Studies of Arabidopsis mutants indicate that indole acetaldehyde, previously considered an intermediate in the conversion of IPA to IAA, is not formed [PMID 22025724]. The pathway has been confirmed in several ways, including expression of the Arabidopsis YUC2 protein in E coli [PMID 22025724]. Mutations in the orthologous maize genes spi1 and vt2 greatly reduce auxin levels and have severe phenotypes, indicating that this pathway is important in maize as well [PMID 18799737, 21335375]. Double spi1/vt2 mutants have the same reduction in auxin levels as the vt2 single mutant, supporting the conclusion that these genes function in the same pathway [PMID 21335375].

Reactions in order:
1. L-tryptophan + pyruvate <=> L-alanine + (indol-3-yl)pyruvate (EC 2.6.1.99; RXN-10139)
   no enzyme is linked to this step in the database
2. (indol-3-yl)pyruvate + NADPH + dioxygen + H+ => (indol-3-yl)acetate + CO2 + NADP+ + H2O (EC 1.14.13.168; RXNDQC-2)
   enzyme: indole-3-pyruvate monooxygenase, encoded by ORUFI02G11880, ORUFI04G01570, ORUFI11G06350, ORUFI11G06380, ORUFI01G08580, ORUFI01G11990, ORUFI01G12020, ORUFI01G16750, ORUFI12G05850, ORUFI03G04340, ORUFI12G14850, ORUFI07G12500, ORUFI01G27360, ORUFI01G33000, ORUFI05G24980

Genes (15): ORUFI02G11880, ORUFI04G01570, ORUFI11G06350, ORUFI11G06380, ORUFI01G08580, ORUFI01G11990, ORUFI01G12020, ORUFI01G16750, ORUFI12G05850, ORUFI03G04340, ORUFI12G14850, ORUFI07G12500, ORUFI01G27360, ORUFI01G33000, ORUFI05G24980
